Organism: Clavibacter tessellarius. Proteins placed by automatic annotation (unreviewed entries).

Sub-pathway: D-fructose 6-phosphate from D-ribulose 5-phosphate and formaldehyde
Step 1 of 2: 3-hexulose-6-phosphate synthase (EC 4.1.2.43). Genes: B5P24_15255 (A0A225CPI5)
  D-ribulose 5-phosphate + formaldehyde = D-arabino-hex-3-ulose 6-phosphate [RHEA:25201]

Pathway: formaldehyde assimilation via RuMP pathway (one-carbon metabolism) in Clavibacter tessellarius.
